# Biosynthesis of various plant secondary metabolites - Phnomibacter ginsenosidimutans
KEGG pathway fls00999
Organism: Phnomibacter ginsenosidimutans (Prokaryotes > Bacteria > Bacteroidota > Phnomibacter)
Derived from the reference map by orthology, which does not show that the pathway is active here.
Only part of this genome's gene assignments is listed here.
Class: Metabolism > Biosynthesis of other secondary metabolites

Reactions:
  L-Methionine => S-Adenosyl-L-methionine. Orthophosphate + Diphosphate + S-Adenosyl-L-methionine <=> ATP + L-Methionine + H2O (R00177, EC 2.5.1.6). Catalysed by S-adenosylmethionine synthetase: GLV81_04640.
  cis-beta-D-Glucosyl-2-hydroxycinnamate => cis-2-Hydroxycinnamate. cis-beta-D-Glucosyl-2-hydroxycinnamate + H2O <=> cis-2-Hydroxycinnamate + D-Glucose (R04998, EC 3.2.1.21). Catalysed by beta-glucosidase: GLV81_00470, bglX (GLV81_00830), GLV81_00880, GLV81_12630.
